Biotin biosynthesis in Natronorubrum tibetense GA33

Class: Cofactor biosynthesis. Proteins placed by automatic annotation (unreviewed entries).

Sub-pathway: biotin from 7,8-diaminononanoate
Step 1 of 2: dethiobiotin synthase (EC 6.3.3.3). Genes: bioD (C496_01980, L9W9I9)
  (7R,8S)-7,8-diammoniononanoate + CO2 + ATP = (4R,5S)-dethiobiotin + ADP + phosphate + 3 H(+) [RHEA:15805]
Step 2 of 2: biotin synthase (EC 2.8.1.6). Genes: bioB (C496_01995, L9W978)
  (4R,5S)-dethiobiotin + (sulfur carrier)-SH + 2 reduced [2Fe-2S]-[ferredoxin] + 2 S-adenosyl-L-methionine = (sulfur carrier)-H + biotin + 2 5'-deoxyadenosine + 2 L-methionine + 2 oxidized [2Fe-2S]-[ferredoxin] [RHEA:22060]
